Heme synthesis in Actinomyces israelii DSM 43320
Subsystem of AGORA2 Actinomyces israelii DSM 43320, a genome-scale metabolic model of Actinomyces israelii DSM 43320, version 2.01. It holds 7 reactions and 8 genes.

reaction | equation | compartment | EC | gene rule | PMID
Coproporphyrinogen Oxidase (O2 Required) | Coproporphyrinogen III + 2 proton + O2 → 2 Carbon dioxide + 2 Water + Protoporphyrinogen IX | cytosol | 1.3.3.3 | O145_RS02310 | -
protoporphyrin hydrolase | 3 O2 + 2 Protoporphyrinogen IX → 6 Water + 2 Protoporphyrin | cytosol | 1.3.3.4 | O145_RS05930 | -
Ferrochelatase, Cytosol | Fe2+ + Protoporphyrin → 2 proton + Protoheme | cytosol | - | O145_RS05915 | -
glutamate-1-semialdehyde aminotransferase | L-Glutamate 1-semialdehyde ⇌ 5-Amino-4-oxopentanoate | cytosol | 5.4.3.8 | O145_RS05950 or O145_RS06445 | -
Porphobilinogen Synthase | 2 5-Amino-4-oxopentanoate → 2 Water + proton + Porphobilinogen | cytosol | 4.2.1.24 | O145_RS05945 | -
Hydroxymethylbilane Synthase | Water + 4 Porphobilinogen → Hydroxymethylbilane + 4 Ammonium | cytosol | 2.5.1.61, 4.3.1.8 | O145_RS05935 | -
Uroporphyrinogen-Iii Synthase | Hydroxymethylbilane → Water + Uroporphyrinogen III | cytosol | 4.2.1.75 | O145_RS05940 | -

Genes: O145_RS02310, O145_RS05915, O145_RS05950, O145_RS06445, O145_RS05935, O145_RS05945, O145_RS05930, O145_RS05940